MapMan bin: Protein biosynthesis > organelle machinery > mitochondrial ribosome > small ribosomal subunit proteome > component mtRPS10
Species: Musa acuminata
Database: MapMan bin assignment (PLAZA 5.0)
Identifier: 17.7.1.2.8
Parent bin: Protein biosynthesis > organelle machinery > mitochondrial ribosome > small ribosomal subunit proteome

Genes assigned to this bin (1):
- mito10_g00040
